Organism: Neisseria lactamica. Proteins placed by automatic annotation (unreviewed entries).

Sub-pathway: L-threonine from L-aspartate
Step 1 of 5: aspartate kinase (EC 2.7.2.4). Genes: lysC (NCTC10616_01054, A0A378VM60)
  L-aspartate + ATP = 4-phospho-L-aspartate + ADP [RHEA:23776]
Step 2 of 5: aspartate-semialdehyde dehydrogenase (EC 1.2.1.11). Genes: asd (NCTC10616_01578, A0A378VNM5)
  L-aspartate 4-semialdehyde + phosphate + NADP(+) = 4-phospho-L-aspartate + NADPH + H(+) [RHEA:24284]
Step 4 of 5: homoserine kinase (EC 2.7.1.39). Genes: thrB (NCTC10616_01494, A0A378VLZ4)
  L-homoserine + ATP = O-phospho-L-homoserine + ADP + H(+) [RHEA:13985]

Not placed at a step:
Other members. Genes: hom (NCTC10616_00744, A0A378VJE0)

Pathway: L-threonine biosynthesis (amino-acid biosynthesis) in Neisseria lactamica.
